Pathway: Chlorocyclohexane and chlorobenzene degradation - Halorubrum lacusprofundi
KEGG pathway hla00361
Organism: Halorubrum lacusprofundi (Prokaryotes > Archaea > Methanobacteriota > Halorubrum)
The steps and any description are KEGG's general ones. This genome's genes are matched to them by orthology.
Class: Metabolism > Xenobiotics biodegradation and metabolism

## Reactions
Chloroacetic acid => Glycolate. Chloroacetic acid + H2O <=> Glycolate + Hydrochloric acid (R05287, EC 3.8.1.2). Catalysed by 2-haloacid dehalogenase: Hlac_2517.
4-Chlorocatechol => 5-Chloro-2-hydroxymuconic semialdehyde. 4-Chlorocatechol + Oxygen <=> 5-Chloro-2-hydroxymuconic semialdehyde (R05406, EC 1.13.11.2). Catalysed by catechol 2,3-dioxygenase: Hlac_0509.
